Organism: Oryza glaberrima
Source: PlantRegMap (part 5 of 13)

Genes with the motif in their promoter, continued:
ORGLA01G0213600 ORGLA01G0214000 ORGLA01G0214100 ORGLA01G0214300 ORGLA01G0214600 ORGLA01G0214700 ORGLA01G0214800 ORGLA01G0215300 ORGLA01G0215600 ORGLA01G0215700 ORGLA01G0215800 ORGLA01G0215900 ORGLA01G0216600 ORGLA01G0217100 ORGLA01G0217400 ORGLA01G0217500 ORGLA01G0217700 ORGLA01G0217800 ORGLA01G0218100 ORGLA01G0218200 ORGLA01G0218500 ORGLA01G0218600 ORGLA01G0219000 ORGLA01G0219100 ORGLA01G0219200
ORGLA01G0219300 ORGLA01G0219700 ORGLA01G0219800 ORGLA01G0219900 ORGLA01G0220000 ORGLA01G0220200 ORGLA01G0220300 ORGLA01G0220600 ORGLA01G0220700 ORGLA01G0220800 ORGLA01G0221000 ORGLA01G0221200 ORGLA01G0221300 ORGLA01G0221600 ORGLA01G0221700 ORGLA01G0222000 ORGLA01G0222400 ORGLA01G0222600 ORGLA01G0222900 ORGLA01G0223000 ORGLA01G0223200 ORGLA01G0223500 ORGLA01G0223700 ORGLA01G0223900 ORGLA01G0224000
ORGLA01G0224100 ORGLA01G0224200 ORGLA01G0224600 ORGLA01G0224700 ORGLA01G0224800 ORGLA01G0224900 ORGLA01G0225100 ORGLA01G0225300 ORGLA01G0225700 ORGLA01G0225800 ORGLA01G0226100 ORGLA01G0226300 ORGLA01G0226400 ORGLA01G0226500 ORGLA01G0226600 ORGLA01G0226700 ORGLA01G0226800 ORGLA01G0226900 ORGLA01G0227000 ORGLA01G0227100 ORGLA01G0227400 ORGLA01G0227600 ORGLA01G0228200 ORGLA01G0228300 ORGLA01G0228700
ORGLA01G0230100 ORGLA01G0230300 ORGLA01G0230700 ORGLA01G0230800 ORGLA01G0230900 ORGLA01G0231000 ORGLA01G0231100 ORGLA01G0231200 ORGLA01G0231500 ORGLA01G0231700 ORGLA01G0231800 ORGLA01G0231900 ORGLA01G0232000 ORGLA01G0232200 ORGLA01G0232300 ORGLA01G0232400 ORGLA01G0232600 ORGLA01G0232700 ORGLA01G0232900 ORGLA01G0233200 ORGLA01G0233300 ORGLA01G0233600 ORGLA01G0233800 ORGLA01G0233900 ORGLA01G0234100
ORGLA01G0234200 ORGLA01G0234300 ORGLA01G0234500 ORGLA01G0234700 ORGLA01G0235000 ORGLA01G0235100 ORGLA01G0235400 ORGLA01G0235700 ORGLA01G0235900 ORGLA01G0236200 ORGLA01G0236700 ORGLA01G0236800 ORGLA01G0236900 ORGLA01G0237100 ORGLA01G0237400 ORGLA01G0237500 ORGLA01G0237600 ORGLA01G0237700 ORGLA01G0237800 ORGLA01G0237900 ORGLA01G0238000 ORGLA01G0238400 ORGLA01G0238600 ORGLA01G0239300 ORGLA01G0239400
ORGLA01G0239600 ORGLA01G0239700 ORGLA01G0239800 ORGLA01G0240100 ORGLA01G0240800 ORGLA01G0240900 ORGLA01G0241200 ORGLA01G0241700 ORGLA01G0242000 ORGLA01G0242300 ORGLA01G0242400 ORGLA01G0242800 ORGLA01G0243100 ORGLA01G0243300 ORGLA01G0243600 ORGLA01G0243700 ORGLA01G0243900 ORGLA01G0244300 ORGLA01G0244400 ORGLA01G0244600 ORGLA01G0244700 ORGLA01G0244800 ORGLA01G0244900 ORGLA01G0245200 ORGLA01G0245300
ORGLA01G0245400 ORGLA01G0245500 ORGLA01G0245600 ORGLA01G0245700 ORGLA01G0245900 ORGLA01G0246000 ORGLA01G0246200 ORGLA01G0246300 ORGLA01G0246500 ORGLA01G0246900 ORGLA01G0247000 ORGLA01G0247100 ORGLA01G0247200 ORGLA01G0247300 ORGLA01G0247400 ORGLA01G0247500 ORGLA01G0247700 ORGLA01G0247900 ORGLA01G0248100 ORGLA01G0248200 ORGLA01G0248600 ORGLA01G0248700 ORGLA01G0248800 ORGLA01G0248900 ORGLA01G0249000
ORGLA01G0249100 ORGLA01G0249500 ORGLA01G0249600 ORGLA01G0250300 ORGLA01G0250400 ORGLA01G0250500 ORGLA01G0250700 ORGLA01G0250800 ORGLA01G0250900 ORGLA01G0251400 ORGLA01G0251500 ORGLA01G0251800 ORGLA01G0251900 ORGLA01G0252300 ORGLA01G0252500 ORGLA01G0252900 ORGLA01G0253000 ORGLA01G0253100 ORGLA01G0253200 ORGLA01G0253300 ORGLA01G0253500 ORGLA01G0253600 ORGLA01G0253900 ORGLA01G0254000 ORGLA01G0254200
ORGLA01G0254400 ORGLA01G0254500 ORGLA01G0254700 ORGLA01G0254900 ORGLA01G0255000 ORGLA01G0255100 ORGLA01G0255500 ORGLA01G0255700 ORGLA01G0256000 ORGLA01G0256100 ORGLA01G0256200 ORGLA01G0256400 ORGLA01G0256700 ORGLA01G0257000 ORGLA01G0257800 ORGLA01G0257900 ORGLA01G0258000 ORGLA01G0259000 ORGLA01G0259100 ORGLA01G0259200 ORGLA01G0259300 ORGLA01G0259400 ORGLA01G0259500 ORGLA01G0260200 ORGLA01G0260300
ORGLA01G0260600 ORGLA01G0260700 ORGLA01G0260800 ORGLA01G0261000 ORGLA01G0261100 ORGLA01G0261400 ORGLA01G0261800 ORGLA01G0261900 ORGLA01G0262000 ORGLA01G0262100 ORGLA01G0262200 ORGLA01G0262300 ORGLA01G0262500 ORGLA01G0262600 ORGLA01G0262700 ORGLA01G0262800 ORGLA01G0263000 ORGLA01G0263900 ORGLA01G0264000 ORGLA01G0264100 ORGLA01G0264400 ORGLA01G0264500 ORGLA01G0264600 ORGLA01G0264900 ORGLA01G0265000
ORGLA01G0265100 ORGLA01G0265800 ORGLA01G0266100 ORGLA01G0266400 ORGLA01G0266600 ORGLA01G0266900 ORGLA01G0267000 ORGLA01G0267100 ORGLA01G0267200 ORGLA01G0267500 ORGLA01G0268100 ORGLA01G0268400 ORGLA01G0269400 ORGLA01G0269500 ORGLA01G0269900 ORGLA01G0270100 ORGLA01G0270300 ORGLA01G0270400 ORGLA01G0270500 ORGLA01G0270600 ORGLA01G0270800 ORGLA01G0271300 ORGLA01G0271700 ORGLA01G0272100 ORGLA01G0272400
ORGLA01G0272500 ORGLA01G0272600 ORGLA01G0273000 ORGLA01G0273500 ORGLA01G0273600 ORGLA01G0273700 ORGLA01G0273800 ORGLA01G0273900 ORGLA01G0274300 ORGLA01G0274400 ORGLA01G0274500 ORGLA01G0274700 ORGLA01G0274900 ORGLA01G0275400 ORGLA01G0275500 ORGLA01G0276000 ORGLA01G0276200 ORGLA01G0276300 ORGLA01G0277700 ORGLA01G0277800 ORGLA01G0277900 ORGLA01G0278000 ORGLA01G0278200 ORGLA01G0278500 ORGLA01G0278900
ORGLA01G0279100 ORGLA01G0279200 ORGLA01G0279500 ORGLA01G0279700 ORGLA01G0279800 ORGLA01G0280000 ORGLA01G0280500 ORGLA01G0280600 ORGLA01G0281000 ORGLA01G0281100 ORGLA01G0281200 ORGLA01G0281300 ORGLA01G0281900 ORGLA01G0282100 ORGLA01G0282300 ORGLA01G0282400 ORGLA01G0282500 ORGLA01G0282600 ORGLA01G0282700 ORGLA01G0282900 ORGLA01G0283000 ORGLA01G0283400 ORGLA01G0283800 ORGLA01G0284000 ORGLA01G0284100
ORGLA01G0284600 ORGLA01G0284700 ORGLA01G0285300 ORGLA01G0285600 ORGLA01G0285700 ORGLA01G0285800 ORGLA01G0285900 ORGLA01G0286000 ORGLA01G0286100 ORGLA01G0286400 ORGLA01G0286900 ORGLA01G0287500 ORGLA01G0287600 ORGLA01G0287700 ORGLA01G0287800 ORGLA01G0287900 ORGLA01G0288000 ORGLA01G0288200 ORGLA01G0288300 ORGLA01G0288400 ORGLA01G0288900 ORGLA01G0289400 ORGLA01G0289500 ORGLA01G0289600 ORGLA01G0289800
ORGLA01G0290100 ORGLA01G0290200 ORGLA01G0291200 ORGLA01G0291300 ORGLA01G0291700 ORGLA01G0291900 ORGLA01G0292000 ORGLA01G0292300 ORGLA01G0292400 ORGLA01G0292500 ORGLA01G0292700 ORGLA01G0293000 ORGLA01G0293200 ORGLA01G0293400 ORGLA01G0293500 ORGLA01G0293700 ORGLA01G0294000 ORGLA01G0294100 ORGLA01G0294400 ORGLA01G0295200 ORGLA01G0295300 ORGLA01G0295700 ORGLA01G0295800 ORGLA01G0295900 ORGLA01G0296000
ORGLA01G0296100 ORGLA01G0296400 ORGLA01G0296700 ORGLA01G0296900 ORGLA01G0297000 ORGLA01G0297300 ORGLA01G0297600 ORGLA01G0297800 ORGLA01G0297900 ORGLA01G0298000 ORGLA01G0298100 ORGLA01G0298300 ORGLA01G0298800 ORGLA01G0298900 ORGLA01G0299000 ORGLA01G0299100 ORGLA01G0299300 ORGLA01G0299400 ORGLA01G0299600 ORGLA01G0299900 ORGLA01G0300000 ORGLA01G0300100 ORGLA01G0300200 ORGLA01G0300400 ORGLA01G0300700
ORGLA01G0300800 ORGLA01G0300900 ORGLA01G0301000 ORGLA01G0301100 ORGLA01G0301800 ORGLA01G0302000 ORGLA01G0302100 ORGLA01G0302400 ORGLA01G0302600 ORGLA01G0302700 ORGLA01G0302900 ORGLA01G0303300 ORGLA01G0303400 ORGLA01G0303500 ORGLA01G0303600 ORGLA01G0303700 ORGLA01G0303800 ORGLA01G0304100 ORGLA01G0304200 ORGLA01G0304500 ORGLA01G0304600 ORGLA01G0304700 ORGLA01G0304900 ORGLA01G0305000 ORGLA01G0305100
ORGLA01G0305500 ORGLA01G0305600 ORGLA01G0305700 ORGLA01G0305800 ORGLA01G0306300 ORGLA01G0306400 ORGLA01G0306600 ORGLA01G0306800 ORGLA01G0307100 ORGLA01G0307200 ORGLA01G0307700 ORGLA01G0307900 ORGLA01G0308100 ORGLA01G0308200 ORGLA01G0308300 ORGLA01G0308500 ORGLA01G0308600 ORGLA01G0308800 ORGLA01G0308900 ORGLA01G0309600 ORGLA01G0309900 ORGLA01G0310000 ORGLA01G0310100 ORGLA01G0310400 ORGLA01G0310500
ORGLA01G0310600 ORGLA01G0310700 ORGLA01G0310800 ORGLA01G0311100 ORGLA01G0311200 ORGLA01G0311600 ORGLA01G0312000 ORGLA01G0312100 ORGLA01G0312200 ORGLA01G0312600 ORGLA01G0312800 ORGLA01G0312900 ORGLA01G0313000 ORGLA01G0313100 ORGLA01G0313400 ORGLA01G0313600 ORGLA01G0313800 ORGLA01G0314100 ORGLA01G0314800 ORGLA01G0315300 ORGLA01G0315600 ORGLA01G0316100 ORGLA01G0316300 ORGLA01G0316400 ORGLA01G0316900
ORGLA01G0317100 ORGLA01G0317400 ORGLA01G0317500 ORGLA01G0317600 ORGLA01G0317700 ORGLA01G0317800 ORGLA01G0318300 ORGLA01G0318400 ORGLA01G0318500 ORGLA01G0318600 ORGLA01G0318800 ORGLA01G0318900 ORGLA01G0319100 ORGLA01G0319400 ORGLA01G0319500 ORGLA01G0319600 ORGLA01G0319900 ORGLA01G0320000 ORGLA01G0320100 ORGLA01G0320200 ORGLA01G0320600 ORGLA01G0320700 ORGLA01G0320900 ORGLA01G0321000 ORGLA01G0321300
ORGLA01G0321400 ORGLA01G0321800 ORGLA01G0322000 ORGLA01G0322100 ORGLA01G0322200 ORGLA01G0322300 ORGLA01G0322700 ORGLA01G0322900 ORGLA01G0323100 ORGLA01G0323400 ORGLA01G0323500 ORGLA01G0323700 ORGLA01G0323800 ORGLA01G0324100 ORGLA01G0324200 ORGLA01G0324800 ORGLA01G0324900 ORGLA01G0325000 ORGLA01G0325100 ORGLA01G0325300 ORGLA01G0325400 ORGLA01G0325600 ORGLA01G0325700 ORGLA01G0326300 ORGLA01G0326800
ORGLA01G0327100 ORGLA01G0327200 ORGLA01G0327400 ORGLA01G0327500 ORGLA01G0327600 ORGLA01G0327800 ORGLA01G0327900 ORGLA01G0328000 ORGLA01G0328200 ORGLA01G0328300 ORGLA01G0328400 ORGLA01G0328500 ORGLA01G0328600 ORGLA01G0328700 ORGLA01G0328800 ORGLA01G0328900 ORGLA01G0329200 ORGLA01G0329400 ORGLA01G0329500 ORGLA01G0330100 ORGLA01G0330400 ORGLA01G0330600 ORGLA01G0330700 ORGLA01G0331000 ORGLA01G0331100
ORGLA01G0331500 ORGLA01G0331600 ORGLA01G0331700 ORGLA01G0332000 ORGLA01G0332300 ORGLA01G0332400 ORGLA01G0332500 ORGLA01G0332600 ORGLA01G0332700 ORGLA01G0332800 ORGLA01G0332900 ORGLA01G0333200 ORGLA01G0333400 ORGLA01G0333600 ORGLA01G0333800 ORGLA01G0334000 ORGLA01G0334100 ORGLA01G0334200 ORGLA01G0334400 ORGLA01G0334700 ORGLA01G0334800 ORGLA01G0334900 ORGLA01G0335200 ORGLA01G0335300 ORGLA01G0335400
ORGLA01G0335500 ORGLA01G0336000 ORGLA01G0336200 ORGLA01G0336300 ORGLA01G0336400 ORGLA01G0336800 ORGLA01G0336900 ORGLA01G0337000 ORGLA01G0337200 ORGLA01G0337500 ORGLA01G0337900 ORGLA01G0338100 ORGLA01G0338200 ORGLA01G0338300 ORGLA01G0338400 ORGLA01G0338600 ORGLA01G0339000 ORGLA01G0339300 ORGLA01G0339800 ORGLA01G0340000 ORGLA01G0340100 ORGLA01G0340300 ORGLA01G0340500 ORGLA01G0340600 ORGLA01G0341000
ORGLA01G0341100 ORGLA01G0341500 ORGLA01G0341700 ORGLA01G0341800 ORGLA01G0341900 ORGLA01G0342200 ORGLA01G0342700 ORGLA01G0343100 ORGLA01G0343300 ORGLA01G0343500 ORGLA01G0343600 ORGLA01G0343700 ORGLA01G0343800 ORGLA01G0344000 ORGLA01G0344100 ORGLA01G0344200 ORGLA01G0344600 ORGLA01G0344700 ORGLA01G0345100 ORGLA01G0345200 ORGLA01G0345400 ORGLA01G0345800 ORGLA01G0346000 ORGLA01G0346100 ORGLA01G0346200
ORGLA01G0346300 ORGLA01G0346400 ORGLA01G0346600 ORGLA01G0346800 ORGLA01G0346900 ORGLA01G0347000 ORGLA01G0347100 ORGLA01G0347200 ORGLA01G0347400 ORGLA01G0347500 ORGLA01G0347700 ORGLA01G0348300 ORGLA01G0348400 ORGLA01G0348500 ORGLA01G0348900 ORGLA01G0349500 ORGLA01G0349800 ORGLA01G0349900 ORGLA01G0350000 ORGLA01G0350100 ORGLA01G0350200 ORGLA01G0350300 ORGLA01G0350600 ORGLA01G0350900 ORGLA01G0351200
ORGLA01G0351300 ORGLA01G0351600 ORGLA01G0351700 ORGLA01G0351800 ORGLA01G0352000 ORGLA01G0352200 ORGLA01G0352300 ORGLA01G0352400 ORGLA01G0352600 ORGLA01G0352800 ORGLA01G0353000 ORGLA01G0353200 ORGLA01G0353300 ORGLA01G0353400 ORGLA01G0353500 ORGLA01G0353600 ORGLA01G0353700 ORGLA01G0353800 ORGLA01G0353900 ORGLA01G0354000 ORGLA01G0354300 ORGLA01G0354400 ORGLA01G0354500 ORGLA01G0354700 ORGLA01G0354900
ORGLA01G0355200 ORGLA01G0355300 ORGLA01G0356000 ORGLA01G0356200 ORGLA01G0356300 ORGLA01G0356500 ORGLA01G0356600 ORGLA01G0356700 ORGLA01G0356800 ORGLA01G0357000 ORGLA01G0357200 ORGLA01G0357300 ORGLA01G0357400 ORGLA01G0357600 ORGLA01G0357700 ORGLA01G0357800 ORGLA01G0358100 ORGLA01G0358400 ORGLA01G0358700 ORGLA01G0358800 ORGLA01G0358900 ORGLA01G0359000 ORGLA01G0359100 ORGLA01G0359300 ORGLA01G0359500
ORGLA01G0359700 ORGLA01G0359800 ORGLA01G0359900 ORGLA01G0360200 ORGLA01G0360300 ORGLA01G0360600 ORGLA01G0360700 ORGLA01G0360800 ORGLA01G0360900 ORGLA01G0361000 ORGLA01G0361400 ORGLA01G0361600 ORGLA01G0362100 ORGLA01G0362400 ORGLA01G0362600 ORGLA01G0362700 ORGLA01G0363100 ORGLA01G0363300 ORGLA01G0363500 ORGLA01G0363600 ORGLA01G0363700 ORGLA01G0364000 ORGLA01G0364100 ORGLA01G0364200 ORGLA01G0364300
ORGLA01G0364600 ORGLA01G0364700 ORGLA01G0364900 ORGLA01G0365500 ORGLA01G0365700 ORGLA01G0365800 ORGLA01G0365900 ORGLA01G0366000 ORGLA01G0366100 ORGLA01G0366500 ORGLA01G0366600 ORGLA01G0366800 ORGLA01G0367000 ORGLA01G0367100 ORGLA01G0367300 ORGLA01G0367500 ORGLA01G0367600 ORGLA01G0367800 ORGLA01G0367900 ORGLA01G0368000 ORGLA01G0368600 ORGLA01G0368700 ORGLA01G0368900 ORGLA01G0369000 ORGLA01G0369300
ORGLA01G0369600 ORGLA01G0370100 ORGLA01G0370500 ORGLA01G0371100 ORGLA01G0371300 ORGLA01G0371500 ORGLA01G0371800 ORGLA01G0372100 ORGLA01G0372400 ORGLA01G0372600 ORGLA01G0373400 ORGLA01G0373800 ORGLA01G0374100 ORGLA01G0374500 ORGLA01G0374600 ORGLA01G0375100 ORGLA01G0375300 ORGLA01G0375400 ORGLA01G0375700 ORGLA01G0376000 ORGLA01G0376400 ORGLA01G0376800 ORGLA01G0376900 ORGLA01G0377000 ORGLA01G0377200
ORGLA01G0377400 ORGLA01G0377500 ORGLA01G0378100 ORGLA01G0378200 ORGLA01G0378300 ORGLA01G0378400 ORGLA01G0378500 ORGLA01G0378700 ORGLA01G0379200 ORGLA01G0379300 ORGLA01G0379400 ORGLA01G0379500 ORGLA01G0379600 ORGLA01G0379700 ORGLA01G0379800 ORGLA01G0379900 ORGLA01G0380000 ORGLA01G0380100 ORGLA01G0380200 ORGLA01G0380300 ORGLA01G0380600 ORGLA01G0380800 ORGLA01G0381000 ORGLA01G0381200 ORGLA01G0381300
ORGLA01G0381400 ORGLA01G0381700 ORGLA01G0381800 ORGLA01G0382100 ORGLA01G0382200 ORGLA01G0382300 ORGLA01G0382600 ORGLA01G0382900 ORGLA01G0383000 ORGLA01G0383100 ORGLA01G0383200 ORGLA01G0383300 ORGLA01G0383400 ORGLA01G0383700 ORGLA01G0383800 ORGLA01G0383900 ORGLA01G0384300 ORGLA01G0384400 ORGLA01G0384500 ORGLA01G0384800 ORGLA01G0384900 ORGLA01G0385000 ORGLA01G0385100 ORGLA01G0385200 ORGLA01G0385300
ORGLA01G0385400 ORGLA01G0385500 ORGLA01G0385700 ORGLA01G0385800 ORGLA01G0385900 ORGLA01G0386000 ORGLA01G0386100 ORGLA01G0386200 ORGLA01G0386600 ORGLA01G0386800 ORGLA01G0387000 ORGLA01G0387300 ORGLA01G0387800 ORGLA01G0387900 ORGLA01G0388000 ORGLA01G0388100 ORGLA01G0388200 ORGLA01G0388300 ORGLA01G0388400 ORGLA01G0388600 ORGLA01G0388700 ORGLA01G0388800 ORGLA01G0389200 ORGLA01G0389300 ORGLA01G0389400
ORGLA01G0389700 ORGLA01G0389800 ORGLA01G0390000 ORGLA01G0390100 ORGLA01G0390200 ORGLA01G0390400 ORGLA01G0390500 ORGLA01G0390700 ORGLA01G0390900 ORGLA01G0391100 ORGLA01G0391200 ORGLA01G0391400 ORGLA01G0392000 ORGLA01G0392200 ORGLA01G0392300 ORGLA01G0392400 ORGLA01G0392500 ORGLA01G0392700 ORGLA01G0392800 ORGLA01G0392900 ORGLA01G0393200 ORGLA01G0393300 ORGLA01G0393400 ORGLA01G0393600 ORGLA01G0393700
ORGLA01G0394000 ORGLA01G0394100 ORGLA01G0395200 ORGLA01G0395300 ORGLA01G0395400 ORGLA01G0395500 ORGLA01G0395700 ORGLA01G0396000 ORGLA01G0396200 ORGLA01G0396400 ORGLA01G0396500 ORGLA01G0396600 ORGLA01G0396700 ORGLA01G0397100 ORGLA01G0397400 ORGLA01G0397700 ORGLA01G0397800 ORGLA01G0397900 ORGLA01G0398000 ORGLA01G0398100 ORGLA01G0398300 ORGLA01G0398500 ORGLA01G0398800 ORGLA01G0398900 ORGLA01G0399400
ORGLA01G0399700 ORGLA01G0400000 ORGLA01G0400300 ORGLA01G0400400 ORGLA01G0400600 ORGLA01G0400700 ORGLA01G0401000 ORGLA01G0401100 ORGLA01G0401200 ORGLA01G0401300 ORGLA01G0401400 ORGLA01G0401500 ORGLA01G0401600 ORGLA01G0402100 ORGLA01G0402800 ORGLA01G0402900 ORGLA01G0403000 ORGLA01G0403100 ORGLA01G0403200 ORGLA01G0403300 ORGLA01G0403400 ORGLA01G0403800 ORGLA01G0404000 ORGLA01G0404100 ORGLA01G0404200
ORGLA01G0404400 ORGLA01G0404800 ORGLA01G0405000 ORGLA01G0405200 ORGLA01G0405600 ORGLA01G0405900 ORGLA01G0406000 ORGLA01G0406300 ORGLA01G0406400 ORGLA01G0406500 ORGLA01G0407000 ORGLA01G0407400 ORGLA01G0407500 ORGLA01G0407700 ORGLA01G0407900 ORGLA01G0408900 ORGLA01G0409100 ORGLA01G0409200 ORGLA01G0409300 ORGLA01G0409400 ORGLA01G0409500 ORGLA01G0410200 ORGLA01G0410400 ORGLA01G0410700 ORGLA01G0410900
ORGLA01G0411200 ORGLA01G0411600 ORGLA01G0411700 ORGLA01G0412300 ORGLA01G0412600 ORGLA01G0412700 ORGLA01G0412800 ORGLA01G0412900 ORGLA01G0413100 ORGLA02G0000300 ORGLA02G0000600 ORGLA02G0000700 ORGLA02G0000800 ORGLA02G0001000 ORGLA02G0001100 ORGLA02G0001200 ORGLA02G0001300 ORGLA02G0001400 ORGLA02G0001700 ORGLA02G0001800 ORGLA02G0001900 ORGLA02G0002100 ORGLA02G0002400 ORGLA02G0002500 ORGLA02G0002800
ORGLA02G0003000 ORGLA02G0003100 ORGLA02G0003200 ORGLA02G0003700 ORGLA02G0003800 ORGLA02G0003900 ORGLA02G0004000 ORGLA02G0004100 ORGLA02G0004700 ORGLA02G0005000 ORGLA02G0005100 ORGLA02G0005200 ORGLA02G0005300 ORGLA02G0005600 ORGLA02G0005700 ORGLA02G0005900 ORGLA02G0006100 ORGLA02G0006200 ORGLA02G0006300 ORGLA02G0006500 ORGLA02G0006600 ORGLA02G0006700 ORGLA02G0006800 ORGLA02G0006900 ORGLA02G0007000
ORGLA02G0007100 ORGLA02G0007300 ORGLA02G0007400 ORGLA02G0007700 ORGLA02G0007900 ORGLA02G0008100 ORGLA02G0008300 ORGLA02G0008400 ORGLA02G0008500 ORGLA02G0008900 ORGLA02G0009100 ORGLA02G0009300 ORGLA02G0009400 ORGLA02G0009600 ORGLA02G0009700 ORGLA02G0009900 ORGLA02G0010100 ORGLA02G0010400 ORGLA02G0010600 ORGLA02G0011000 ORGLA02G0011100 ORGLA02G0011200 ORGLA02G0011400 ORGLA02G0011500 ORGLA02G0011600
ORGLA02G0011700 ORGLA02G0011800 ORGLA02G0012100 ORGLA02G0012200 ORGLA02G0012400 ORGLA02G0012700 ORGLA02G0013000 ORGLA02G0013100 ORGLA02G0013200 ORGLA02G0013300 ORGLA02G0013400 ORGLA02G0013500 ORGLA02G0013700 ORGLA02G0013800 ORGLA02G0013900 ORGLA02G0014100 ORGLA02G0014200 ORGLA02G0014400 ORGLA02G0014500 ORGLA02G0014600 ORGLA02G0014700 ORGLA02G0014800 ORGLA02G0014900 ORGLA02G0015000 ORGLA02G0015600
ORGLA02G0015700 ORGLA02G0015900 ORGLA02G0016000 ORGLA02G0016100 ORGLA02G0016200 ORGLA02G0016300 ORGLA02G0016600 ORGLA02G0016800 ORGLA02G0017000 ORGLA02G0017300 ORGLA02G0017500 ORGLA02G0017700 ORGLA02G0017800 ORGLA02G0017900 ORGLA02G0018000 ORGLA02G0018100 ORGLA02G0018200 ORGLA02G0018400 ORGLA02G0018500 ORGLA02G0018600 ORGLA02G0018700 ORGLA02G0018800 ORGLA02G0018900 ORGLA02G0019200 ORGLA02G0019300
ORGLA02G0019500 ORGLA02G0019700 ORGLA02G0019900 ORGLA02G0020100 ORGLA02G0020200 ORGLA02G0020400 ORGLA02G0020500 ORGLA02G0020600 ORGLA02G0020800 ORGLA02G0020900 ORGLA02G0021000 ORGLA02G0021100 ORGLA02G0021200 ORGLA02G0021300 ORGLA02G0021400 ORGLA02G0021600 ORGLA02G0021800 ORGLA02G0022000 ORGLA02G0022300 ORGLA02G0022400 ORGLA02G0022500 ORGLA02G0022600 ORGLA02G0022700 ORGLA02G0023000 ORGLA02G0023100
ORGLA02G0023300 ORGLA02G0023400 ORGLA02G0023700 ORGLA02G0023900 ORGLA02G0024000 ORGLA02G0024100 ORGLA02G0024400 ORGLA02G0024500 ORGLA02G0024700 ORGLA02G0025000 ORGLA02G0025100 ORGLA02G0025300 ORGLA02G0025400 ORGLA02G0025500 ORGLA02G0026000 ORGLA02G0026100 ORGLA02G0026200 ORGLA02G0026500 ORGLA02G0026800 ORGLA02G0026900 ORGLA02G0027100 ORGLA02G0027200 ORGLA02G0027300 ORGLA02G0027400 ORGLA02G0027900
ORGLA02G0028100 ORGLA02G0028200 ORGLA02G0028300 ORGLA02G0028600 ORGLA02G0028700 ORGLA02G0028800 ORGLA02G0028900 ORGLA02G0029100 ORGLA02G0029200 ORGLA02G0029300 ORGLA02G0029500 ORGLA02G0029600 ORGLA02G0029700 ORGLA02G0029900 ORGLA02G0030300 ORGLA02G0030400 ORGLA02G0030500 ORGLA02G0030700 ORGLA02G0030800 ORGLA02G0030900 ORGLA02G0031000 ORGLA02G0031300 ORGLA02G0031600 ORGLA02G0031800 ORGLA02G0031900
ORGLA02G0032000 ORGLA02G0032100 ORGLA02G0032200 ORGLA02G0032300 ORGLA02G0032500 ORGLA02G0032600 ORGLA02G0032800 ORGLA02G0032900 ORGLA02G0033000 ORGLA02G0033300 ORGLA02G0033700 ORGLA02G0033800 ORGLA02G0033900 ORGLA02G0034100 ORGLA02G0034200 ORGLA02G0034300 ORGLA02G0034600 ORGLA02G0034900 ORGLA02G0035100 ORGLA02G0035300 ORGLA02G0035600 ORGLA02G0035700 ORGLA02G0036100 ORGLA02G0036300 ORGLA02G0036700
ORGLA02G0036800 ORGLA02G0036900 ORGLA02G0037000 ORGLA02G0037400 ORGLA02G0037500 ORGLA02G0037600 ORGLA02G0037700 ORGLA02G0037800 ORGLA02G0038100 ORGLA02G0039900 ORGLA02G0040800 ORGLA02G0040900 ORGLA02G0041000 ORGLA02G0041100 ORGLA02G0041200 ORGLA02G0041300 ORGLA02G0041400 ORGLA02G0041500 ORGLA02G0041600 ORGLA02G0041800 ORGLA02G0041900 ORGLA02G0042000 ORGLA02G0042100 ORGLA02G0042200 ORGLA02G0042300
ORGLA02G0042400 ORGLA02G0042500 ORGLA02G0042600 ORGLA02G0042800 ORGLA02G0042900 ORGLA02G0043200 ORGLA02G0043500 ORGLA02G0043900 ORGLA02G0044000 ORGLA02G0044100 ORGLA02G0044300 ORGLA02G0044500 ORGLA02G0045300 ORGLA02G0045400 ORGLA02G0045500 ORGLA02G0045600 ORGLA02G0045800 ORGLA02G0045900 ORGLA02G0046200 ORGLA02G0046300 ORGLA02G0046400 ORGLA02G0046500 ORGLA02G0046700 ORGLA02G0046800 ORGLA02G0047100
ORGLA02G0047300 ORGLA02G0047600 ORGLA02G0047700 ORGLA02G0047800 ORGLA02G0048200 ORGLA02G0048300 ORGLA02G0048400 ORGLA02G0048500 ORGLA02G0048900 ORGLA02G0049000 ORGLA02G0049300 ORGLA02G0049600 ORGLA02G0050000 ORGLA02G0050200 ORGLA02G0050400 ORGLA02G0050500 ORGLA02G0051200 ORGLA02G0051300 ORGLA02G0051600 ORGLA02G0051700 ORGLA02G0051800 ORGLA02G0052000 ORGLA02G0052200 ORGLA02G0052400 ORGLA02G0052700
ORGLA02G0052800 ORGLA02G0052900 ORGLA02G0053000 ORGLA02G0053100 ORGLA02G0053300 ORGLA02G0053600 ORGLA02G0053700 ORGLA02G0053800 ORGLA02G0053900 ORGLA02G0054000 ORGLA02G0054100 ORGLA02G0054200 ORGLA02G0054300 ORGLA02G0054400 ORGLA02G0054500 ORGLA02G0054600 ORGLA02G0054700 ORGLA02G0054800 ORGLA02G0054900 ORGLA02G0055000 ORGLA02G0055600 ORGLA02G0055700 ORGLA02G0055800 ORGLA02G0056000 ORGLA02G0056100
ORGLA02G0056200 ORGLA02G0056500 ORGLA02G0056800 ORGLA02G0057000 ORGLA02G0057400 ORGLA02G0057500 ORGLA02G0057600 ORGLA02G0057700 ORGLA02G0057800 ORGLA02G0058000 ORGLA02G0058100 ORGLA02G0058200 ORGLA02G0058400 ORGLA02G0058500 ORGLA02G0058600 ORGLA02G0058800 ORGLA02G0059000 ORGLA02G0059200 ORGLA02G0059700 ORGLA02G0060000 ORGLA02G0060100 ORGLA02G0060200 ORGLA02G0060300 ORGLA02G0060400 ORGLA02G0060700
ORGLA02G0060800 ORGLA02G0060900 ORGLA02G0061000 ORGLA02G0061100 ORGLA02G0061300 ORGLA02G0061400 ORGLA02G0061600 ORGLA02G0061700 ORGLA02G0061800 ORGLA02G0061900 ORGLA02G0062100 ORGLA02G0062200 ORGLA02G0062400 ORGLA02G0062500 ORGLA02G0062600 ORGLA02G0062700 ORGLA02G0063100 ORGLA02G0063200 ORGLA02G0063500 ORGLA02G0063700 ORGLA02G0063800 ORGLA02G0064200 ORGLA02G0064400 ORGLA02G0064600 ORGLA02G0064900
ORGLA02G0065000 ORGLA02G0065100 ORGLA02G0065500 ORGLA02G0065600 ORGLA02G0065800 ORGLA02G0065900 ORGLA02G0066000 ORGLA02G0066300 ORGLA02G0066500 ORGLA02G0066600 ORGLA02G0066700 ORGLA02G0067000 ORGLA02G0067200 ORGLA02G0067300 ORGLA02G0067400 ORGLA02G0067500 ORGLA02G0068000 ORGLA02G0068200 ORGLA02G0068500 ORGLA02G0068700 ORGLA02G0068800 ORGLA02G0068900 ORGLA02G0069100 ORGLA02G0069300 ORGLA02G0069400
ORGLA02G0069500 ORGLA02G0069900 ORGLA02G0070200 ORGLA02G0070500 ORGLA02G0070600 ORGLA02G0070700 ORGLA02G0070800 ORGLA02G0070900 ORGLA02G0071100 ORGLA02G0071400 ORGLA02G0071700 ORGLA02G0071800 ORGLA02G0071900 ORGLA02G0072100 ORGLA02G0072200 ORGLA02G0072500 ORGLA02G0072600 ORGLA02G0072700 ORGLA02G0072800 ORGLA02G0072900 ORGLA02G0073300 ORGLA02G0073400 ORGLA02G0073500 ORGLA02G0073600 ORGLA02G0073700
ORGLA02G0073800 ORGLA02G0074400 ORGLA02G0074500 ORGLA02G0074600 ORGLA02G0074900 ORGLA02G0075200 ORGLA02G0075300 ORGLA02G0075500 ORGLA02G0075700 ORGLA02G0075800 ORGLA02G0076100 ORGLA02G0076300 ORGLA02G0076400 ORGLA02G0076600 ORGLA02G0076700 ORGLA02G0076800 ORGLA02G0077200 ORGLA02G0077300 ORGLA02G0077400 ORGLA02G0077500 ORGLA02G0077600 ORGLA02G0077700 ORGLA02G0077900 ORGLA02G0078300 ORGLA02G0079400
ORGLA02G0079500 ORGLA02G0079800 ORGLA02G0080000 ORGLA02G0080200 ORGLA02G0080300 ORGLA02G0080500 ORGLA02G0080600 ORGLA02G0080700 ORGLA02G0080800 ORGLA02G0081000 ORGLA02G0081100 ORGLA02G0081300 ORGLA02G0081700 ORGLA02G0081800 ORGLA02G0081900 ORGLA02G0082400 ORGLA02G0082500 ORGLA02G0082700 ORGLA02G0082900 ORGLA02G0083000 ORGLA02G0083300 ORGLA02G0083400 ORGLA02G0083500 ORGLA02G0083700 ORGLA02G0083800
ORGLA02G0083900 ORGLA02G0084000 ORGLA02G0084100 ORGLA02G0084300 ORGLA02G0084400 ORGLA02G0084600 ORGLA02G0084800 ORGLA02G0084900 ORGLA02G0085000 ORGLA02G0085400 ORGLA02G0085600 ORGLA02G0086100 ORGLA02G0086300 ORGLA02G0086600 ORGLA02G0086700 ORGLA02G0086900 ORGLA02G0087300 ORGLA02G0087400 ORGLA02G0087700 ORGLA02G0088000 ORGLA02G0088300 ORGLA02G0088400 ORGLA02G0088500 ORGLA02G0088700 ORGLA02G0088800
ORGLA02G0089100 ORGLA02G0089200 ORGLA02G0089300 ORGLA02G0089700 ORGLA02G0089800 ORGLA02G0090100 ORGLA02G0090200 ORGLA02G0090700 ORGLA02G0091500 ORGLA02G0091600 ORGLA02G0092100 ORGLA02G0092200 ORGLA02G0092500 ORGLA02G0092900 ORGLA02G0093000 ORGLA02G0093200 ORGLA02G0093300 ORGLA02G0093400 ORGLA02G0093500 ORGLA02G0094300 ORGLA02G0094400 ORGLA02G0094500 ORGLA02G0094600 ORGLA02G0094700 ORGLA02G0094800
ORGLA02G0094900 ORGLA02G0095000 ORGLA02G0095100 ORGLA02G0095200 ORGLA02G0095300 ORGLA02G0095400 ORGLA02G0096000 ORGLA02G0096100 ORGLA02G0096200 ORGLA02G0096500 ORGLA02G0096900 ORGLA02G0097000 ORGLA02G0097100 ORGLA02G0097300 ORGLA02G0097400 ORGLA02G0098000 ORGLA02G0098100 ORGLA02G0098700 ORGLA02G0099300 ORGLA02G0099500 ORGLA02G0099700 ORGLA02G0099900 ORGLA02G0100000 ORGLA02G0100100 ORGLA02G0100200
ORGLA02G0100400 ORGLA02G0100500 ORGLA02G0100600 ORGLA02G0100800 ORGLA02G0100900 ORGLA02G0101400 ORGLA02G0101600 ORGLA02G0101800 ORGLA02G0101900 ORGLA02G0102100 ORGLA02G0102800 ORGLA02G0102900 ORGLA02G0103000 ORGLA02G0103100 ORGLA02G0103200 ORGLA02G0103300 ORGLA02G0103400 ORGLA02G0103500 ORGLA02G0103600 ORGLA02G0103700 ORGLA02G0103800 ORGLA02G0103900 ORGLA02G0104000 ORGLA02G0104100 ORGLA02G0104200
ORGLA02G0104500 ORGLA02G0104600 ORGLA02G0105600 ORGLA02G0106100 ORGLA02G0106300 ORGLA02G0106600 ORGLA02G0106900 ORGLA02G0107000 ORGLA02G0107100 ORGLA02G0107200 ORGLA02G0107300 ORGLA02G0107800 ORGLA02G0108100 ORGLA02G0108300 ORGLA02G0108500 ORGLA02G0108600 ORGLA02G0108800 ORGLA02G0109000 ORGLA02G0109300 ORGLA02G0109500 ORGLA02G0109700 ORGLA02G0109800 ORGLA02G0109900 ORGLA02G0110000 ORGLA02G0110100
ORGLA02G0110300 ORGLA02G0110700 ORGLA02G0110900 ORGLA02G0111300 ORGLA02G0111600 ORGLA02G0111900 ORGLA02G0112000 ORGLA02G0112100 ORGLA02G0112200 ORGLA02G0112400 ORGLA02G0112500 ORGLA02G0112600 ORGLA02G0112700 ORGLA02G0113200 ORGLA02G0113400 ORGLA02G0113500 ORGLA02G0113800 ORGLA02G0113900 ORGLA02G0114200 ORGLA02G0114300 ORGLA02G0114900 ORGLA02G0115400 ORGLA02G0115500 ORGLA02G0115600 ORGLA02G0115700
ORGLA02G0115800 ORGLA02G0115900 ORGLA02G0116000 ORGLA02G0116100 ORGLA02G0116300 ORGLA02G0116500 ORGLA02G0116900 ORGLA02G0117300 ORGLA02G0117400 ORGLA02G0117500 ORGLA02G0117700 ORGLA02G0118000 ORGLA02G0118200 ORGLA02G0118300 ORGLA02G0118400 ORGLA02G0118500 ORGLA02G0118600 ORGLA02G0118900 ORGLA02G0119000 ORGLA02G0119100 ORGLA02G0119200 ORGLA02G0119400 ORGLA02G0119700 ORGLA02G0119800 ORGLA02G0119900
ORGLA02G0120600 ORGLA02G0120800 ORGLA02G0120900 ORGLA02G0121100 ORGLA02G0121400 ORGLA02G0121500 ORGLA02G0121900 ORGLA02G0122600 ORGLA02G0122800 ORGLA02G0122900 ORGLA02G0123200 ORGLA02G0123300 ORGLA02G0123600 ORGLA02G0123700 ORGLA02G0123800 ORGLA02G0123900 ORGLA02G0124300 ORGLA02G0124400 ORGLA02G0124500 ORGLA02G0124600 ORGLA02G0124900 ORGLA02G0125100 ORGLA02G0125200 ORGLA02G0125600 ORGLA02G0126000
ORGLA02G0126300 ORGLA02G0126800 ORGLA02G0126900 ORGLA02G0127000 ORGLA02G0127200 ORGLA02G0127300 ORGLA02G0127400 ORGLA02G0127500 ORGLA02G0127600 ORGLA02G0127800 ORGLA02G0128200 ORGLA02G0128400 ORGLA02G0128600 ORGLA02G0129300 ORGLA02G0129400 ORGLA02G0129900 ORGLA02G0130200 ORGLA02G0130700 ORGLA02G0131200 ORGLA02G0131400 ORGLA02G0131500 ORGLA02G0132100 ORGLA02G0132200 ORGLA02G0133200 ORGLA02G0133300

Regulon: ORGLA07G0057000 targets
